Organism: Azospirillum ramasamyi. Proteins placed by automatic annotation (unreviewed entries).

Sub-pathway: L-glutamate from L-proline
Step 2 of 2: L-glutamate gamma-semialdehyde dehydrogenase (EC 1.2.1.88); proline dehydrogenase (EC 1.5.5.2). Genes: putA (DM194_24820, A0A2U9SET4)
  L-glutamate 5-semialdehyde + NAD(+) + H2O = L-glutamate + NADH + 2 H(+) [RHEA:30235]
  L-proline + a quinone = (S)-1-pyrroline-5-carboxylate + a quinol + H(+) [RHEA:23784]

Pathway: L-proline degradation into L-glutamate (amino-acid degradation) in Azospirillum ramasamyi.
